Post NMDA receptor activation events

Organism: Dictyostelium discoideum
Source: Reactome R-DDI-438064

Inferred computationally, by protein orthology, from the curated human pathway; names of forms and residue numbers follow that pathway's proteins.

PMID: 22325859, 18616423

Parent pathway: Activation of NMDA receptors and postsynaptic events
Contains the pathways:
- CREB1 phosphorylation through NMDA receptor-mediated activation of RAS signaling
- CREB1 phosphorylation through the activation of Adenylate Cyclase

Genes (sub-pathways included) (5): DDB_G0277449, pkaC, pkaD, pkaR, pkgD